L-lysine degradation via saccharopine pathway in Reinekea blandensis MED297

Class: Amino-acid degradation. Proteins placed by automatic annotation (unreviewed entries).

Sub-pathway: glutaryl-CoA from L-lysine
Step 6 of 6: dihydrolipoyllysine-residue succinyltransferase (EC 2.3.1.61). Genes: MED297_15804 (A4BDM9)
  N(6)-[(R)-dihydrolipoyl]-L-lysyl-[protein] + succinyl-CoA = N(6)-[(R)-S(8)-succinyldihydrolipoyl]-L-lysyl-[protein] + CoA [RHEA:15213]
